# Photosynthesis > photophosphorylation > photosystem II

Organism: Setaria viridis
Source: MapMan bin assignment (PLAZA 5.0)

Photosynthesis > photophosphorylation > photosystem II > LHC-II complex (9):
- LOC117833133 (chlorophyll a-b binding protein CP26, chloroplastic)
- LOC117839968 (chlorophyll a-b binding protein, chloroplastic)
- LOC117843554 (chlorophyll a-b binding protein 7, chloroplastic)
- LOC117844591 (chlorophyll a-b binding protein 1, chloroplastic)
- LOC117845796 (chlorophyll a-b binding protein CP29.1, chloroplastic)
- LOC117846277 (chlorophyll a-b binding protein of LHCII type III, chloroplastic)
- LOC117850244 (chlorophyll a-b binding protein M9, chloroplastic)
- LOC117858968 (chlorophyll a-b binding protein 2, chloroplastic)
- LOC117865469 (chlorophyll a-b binding protein CP24 10B, chloroplastic)

Photosynthesis > photophosphorylation > photosystem II > PS-II complex (19):
- LOC117835538 (uncharacterized LOC117835538)
- LOC117842766 (uncharacterized LOC117842766)
- LOC117848524 (photosystem II reaction center W protein, chloroplastic)
- LOC117852975 (oxygen-evolving enhancer protein 2, chloroplastic)
- LOC117858010 (oxygen-evolving enhancer protein 1, chloroplastic)
- LOC117859198 (photosystem II 5 kDa protein, chloroplastic)
- LOC117859330 (photosystem II reaction center W protein, chloroplastic)
- LOC117860376 (photosystem II 10 kDa polypeptide, chloroplastic)
- LOC117860384 (photosystem II reaction center proteins PsbY, chloroplastic)
- LOC140221727 (oxygen-evolving enhancer protein 3-1, chloroplastic)
- psbB (photosystem II CP47 chlorophyll apoprotein)
- psbH (photosystem II phosphoprotein)
- Sevir.1G210150
- Sevir.1G210200
- Sevir.2G034900
- Sevir.4G142402
- Sevir.7G206600
- Sevir.9G044655
- Sevir.9G049100

Photosynthesis > photophosphorylation > photosystem II > assembly (34):
- LOC117834737 (uncharacterized LOC117834737)
- LOC117836005 (light-harvesting complex-like protein OHP1, chloroplastic)
- LOC117836663 (thiol-disulfide oxidoreductase LTO1)
- LOC117838475 (uncharacterized LOC117838475)
- LOC117838489 (photosystem II repair protein PSB27-H1, chloroplastic)
- LOC117839902 (uncharacterized LOC117839902)
- LOC117844714 (protein disulfide-isomerase SCO2)
- LOC117844733 (peptidyl-prolyl cis-trans isomerase FKBP20-2, chloroplastic)
- LOC117844991 (protein THYLAKOID FORMATION1, chloroplastic)
- LOC117845714 (uncharacterized LOC117845714)
- LOC117847385 (thylakoid membrane protein TERC, chloroplastic)
- LOC117848489 (UPF0603 protein OsI_019212, chloroplastic)
- LOC117848756 (protein LPA3)
- LOC117850850 (uncharacterized LOC117850850)
- LOC117851423 (protein HIGH CHLOROPHYLL FLUORESCENCE PHENOTYPE 173, chloroplastic)
- LOC117852192 (protein HIGH CHLOROPHYLL FLUORESCENCE PHENOTYPE 173, chloroplastic)
- LOC117852590 (light-harvesting complex-like protein 3 isotype 2, chloroplastic)
- LOC117852708 (uncharacterized LOC117852708)
- LOC117852970 (photosystem II stability/assembly factor HCF136, chloroplastic)
- LOC117854037 (uncharacterized LOC117854037)
- LOC117856775 (photosystem II reaction center PSB28 protein, chloroplastic)
- LOC117857412 (sec-independent protein translocase protein TATB, chloroplastic)
- LOC117857883 (light-harvesting complex-like protein OHP2, chloroplastic)
- LOC117858638 (protein LOW PSII ACCUMULATION 1, chloroplastic)
- LOC117858640 (membrane-associated protein VIPP1, chloroplastic)
- LOC117859567 (uncharacterized LOC117859567)
- LOC117862198 (protein HIGH CHLOROPHYLL FLUORESCENCE PHENOTYPE 244, chloroplastic)
- LOC117862257 (uncharacterized LOC117862257)
- LOC117862410 (thioredoxin M2, chloroplastic)
- LOC117863939 (thioredoxin M1, chloroplastic)
- LOC117864027 (thioredoxin M-type, chloroplastic)
- LOC117865151 (thioredoxin M3, chloroplastic)
- LOC140222739 (uncharacterized LOC140222739)
- Sevir.4G118400

Photosynthesis > photophosphorylation > photosystem II > repair and reassembly cycle (14):
- LOC117837655 (psbP-like protein 1, chloroplastic)
- LOC117842780 (low molecular mass early light-inducible protein HV60, chloroplastic)
- LOC117842870 (low molecular mass early light-inducible protein HV60, chloroplastic)
- LOC117843982 (low molecular mass early light-inducible protein HV60, chloroplastic)
- LOC117844800 (protein MET1, chloroplastic)
- LOC117845372 (low molecular mass early light-inducible protein HV60, chloroplastic)
- LOC117845445 (low molecular mass early light-inducible protein HV90, chloroplastic)
- LOC117846342 (protein SPA, chloroplastic)
- LOC117851911 (ATP-dependent zinc metalloprotease FTSH 6, chloroplastic)
- LOC117852324 (ATP-dependent zinc metalloprotease FTSH 2, chloroplastic)
- LOC117852642 (ATP-dependent zinc metalloprotease FTSH 1, chloroplastic)
- LOC117857821 (protein MAINTENANCE OF PSII UNDER HIGH LIGHT 1)
- LOC117860503 (protein HHL1, chloroplastic)
- LOC117861323 (peptidyl-prolyl cis-trans isomerase, chloroplastic)

Photosynthesis > photophosphorylation > photosystem II > photosynthetic acclimation (43):
cemA LOC117837476 LOC117837577 LOC117837862 LOC117838145 LOC117838976 LOC117840166 LOC117841075 LOC117842116 LOC117842177 LOC117843613 LOC117848869 LOC117849930 LOC117850339 LOC117850859 LOC117851467 LOC117852827 LOC117854122 LOC117854237 LOC117854931 LOC117854974 LOC117856276 LOC117857260 LOC117857415 LOC117859110
LOC117859238 LOC117860265 LOC117860443 LOC117860522 LOC117861289 LOC117861327 LOC117861328 LOC117862757 LOC117863401 LOC117863445 LOC117864126 LOC117864618 LOC117867030 Sevir.3G289700 Sevir.3G378200 Sevir.4G074901 Sevir.7G124900 Sevir.8G214401

Identifier: 1.1.1
Parent bin: Photosynthesis > photophosphorylation
Child terms with annotated genes: Photosynthesis > photophosphorylation > photosystem II > LHC-II complex (9); Photosynthesis > photophosphorylation > photosystem II > PS-II complex (19); Photosynthesis > photophosphorylation > photosystem II > assembly (34); Photosynthesis > photophosphorylation > photosystem II > repair and reassembly cycle (14); Photosynthesis > photophosphorylation > photosystem II > photosynthetic acclimation (43)
